A KEGG organism pathway
Organism: Caldithrix abyssi (Prokaryotes > Bacteria > Calditrichota > Caldithrix)
Derived from the reference map by orthology, which does not show that the pathway is active here.

[Reaction sequence 1]
Step 1: L-Methionine => S-Adenosyl-L-methionine. Orthophosphate + Diphosphate + S-Adenosyl-L-methionine <=> ATP + L-Methionine + H2O (R00177, EC 2.5.1.6). Catalysed by S-adenosylmethionine synthetase: metK (Cabys_3892).
Step 2: S-Adenosyl-L-methionine => S-Adenosyl-L-homocysteine. S-Adenosyl-L-methionine + DNA cytosine <=> S-Adenosyl-L-homocysteine + 5-Methylcytosine in DNA (R04858, EC 2.1.1.37). Catalysed by DNA (cytosine-5)-methyltransferase 1: Cabys_3634, Cabys_770.
Step 3: S-Adenosyl-L-homocysteine => L-Homocysteine. S-Adenosyl-L-homocysteine + H2O <=> Adenosine + L-Homocysteine (R00192, EC 3.13.2.1). Catalysed by adenosylhomocysteinase: ahcY (Cabys_1922).
Step 4: L-Serine + L-Homocysteine => L-Cystathionine. L-Serine + L-Homocysteine <=> L-Cystathionine + H2O (R01290, EC 4.2.1.22). Catalysed by cystathionine beta-synthase: Cabys_2929.

[Reaction sequence 2]
Step 1: L-Serine <=> O-Acetyl-L-serine. L-Serine + Acetyl-CoA <=> O-Acetyl-L-serine + CoA (R00586, EC 2.3.1.30). Catalysed by serine O-acetyltransferase: Cabys_1360.
Step 2: O-Acetyl-L-serine + Hydrogen sulfide => L-Cysteine. O-Acetyl-L-serine + Hydrogen sulfide <=> L-Cysteine + Acetate (R00897, EC 2.5.1.47). Catalysed by cysteine synthase: Cabys_1359, Cabys_2122.

[Reaction sequence 3 (genes listed for only part of it)]
Step 1: L-Aspartate => 4-Phospho-L-aspartate. ATP + L-Aspartate <=> ADP + 4-Phospho-L-aspartate (R00480, EC 2.7.2.4). Catalysed by aspartate kinase: Cabys_1063, Cabys_3315.
Step 2: 4-Phospho-L-aspartate => L-Aspartate 4-semialdehyde. L-Aspartate 4-semialdehyde + Orthophosphate + NADP+ <=> 4-Phospho-L-aspartate + NADPH + H+ (R02291, EC 1.2.1.11). Catalysed by aspartate-semialdehyde dehydrogenase: Cabys_1708.
Step 3: L-Aspartate 4-semialdehyde <=> L-Homoserine. L-Homoserine + NAD+ <=> L-Aspartate 4-semialdehyde + NADH + H+ (R01773, EC 1.1.1.3). Catalysed by homoserine dehydrogenase: Cabys_3255, Cabys_3265, Cabys_3911. Alternatively: L-Homoserine + NADP+ <=> L-Aspartate 4-semialdehyde + NADPH + H+ (R01775, EC 1.1.1.3). Catalysed by homoserine dehydrogenase: Cabys_3255, Cabys_3265, Cabys_3911.
Step 4: L-Homoserine <=> O-Succinyl-L-homoserine. Succinyl-CoA + L-Homoserine <=> CoA + O-Succinyl-L-homoserine (R01777, EC 2.3.1.46). Catalysed by homoserine O-acetyltransferase/O-succinyltransferase: metX (Cabys_1062).
Step 5: O-Succinyl-L-homoserine => L-Cystathionine. Reaction R03260. No gene is listed for this step.
Step 6: From the product of step 3: L-Homoserine => O-Phospho-L-homoserine. ATP + L-Homoserine <=> ADP + O-Phospho-L-homoserine (R01771, EC 2.7.1.39). Catalysed by homoserine kinase: thrB (Cabys_3316).
Step 7: O-Phospho-L-homoserine => L-Cystathionine. Reaction R13363. No gene is listed for this step.
Step 8: L-Cystathionine => L-Homocysteine. Reaction R01286. No gene is listed for this step.
Step 9: L-Homocysteine => L-Methionine. 5-Methyltetrahydrofolate + L-Homocysteine <=> Tetrahydrofolate + L-Methionine (R00946, EC 2.1.1.13). Catalysed by 5-methyltetrahydrofolate--homocysteine methyltransferase: Cabys_1303, Cabys_989.

[Further reactions]
  S-Adenosylmethioninamine => 5'-Methylthioadenosine. S-Adenosylmethioninamine + Putrescine <=> 5'-Methylthioadenosine + Spermidine (R01920, EC 2.5.1.16). Catalysed by spermidine synthase: Cabys_3243, speE (Cabys_4101).
  5'-Methylthioadenosine => 5-Methylthio-D-ribose. 5'-Methylthioadenosine + H2O <=> Adenine + 5-Methylthio-D-ribose (R01401, EC 3.2.2.9). Catalysed by adenosylhomocysteine nucleosidase: Cabys_3768.
  5'-Methylthioadenosine => S-Methyl-5-thio-D-ribose 1-phosphate. 5'-Methylthioadenosine + Orthophosphate <=> Adenine + S-Methyl-5-thio-D-ribose 1-phosphate (R01402, EC 2.4.2.28). Catalysed by purine-nucleoside/S-methyl-5'-thioadenosine phosphorylase / adenosine deaminase: Cabys_754.
  S-Methyl-5-thio-D-ribose 1-phosphate <=> S-Methyl-5-thio-D-ribulose 1-phosphate (R04420, EC 5.3.1.23). Catalysed by methylthioribose-1-phosphate isomerase: mtnA (Cabys_9).
  S-Adenosyl-L-homocysteine => S-Ribosyl-L-homocysteine. S-Adenosyl-L-homocysteine + H2O <=> S-Ribosyl-L-homocysteine + Adenine (R00194, EC 3.2.2.9). Catalysed by adenosylhomocysteine nucleosidase: Cabys_3768.
  L-Methionine => Methanethiol. L-Methionine + H2O <=> Methanethiol + Ammonia + 2-Oxobutanoate (R00654, EC 4.4.1.11). Catalysed by methionine-gamma-lyase: Cabys_1339, Cabys_1806.
  Methanethiol => L-Methionine. O-Acetyl-L-homoserine + Methanethiol <=> L-Methionine + Acetate (R00651, EC 2.5.1.49). Catalysed by O-acetylhomoserine (thiol)-lyase: Cabys_1061.
  5'-Methylthioadenosine => 5'-S-Methyl-5'-thioinosine. 5'-Methylthioadenosine + H2O <=> 5'-S-Methyl-5'-thioinosine + Ammonia (R09660, EC 3.5.4.31). Catalysed by 5-methylthioadenosine/S-adenosylhomocysteine deaminase: Cabys_2744, mtaD (Cabys_588).
  S-Inosyl-L-homocysteine => S-Adenosyl-L-homocysteine. S-Adenosyl-L-homocysteine + H2O <=> S-Inosyl-L-homocysteine + Ammonia (R00193, EC 3.5.4.28). Catalysed by 5-methylthioadenosine/S-adenosylhomocysteine deaminase: Cabys_2744, mtaD.
  L-Homoserine => O-Acetyl-L-homoserine. Acetyl-CoA + L-Homoserine <=> CoA + O-Acetyl-L-homoserine (R01776, EC 2.3.1.31). Catalysed by homoserine O-acetyltransferase/O-succinyltransferase: metX.
  O-Acetyl-L-homoserine => L-Homocysteine. O-Acetyl-L-homoserine + Hydrogen sulfide <=> L-Homocysteine + Acetate (R01287, EC 2.5.1.49). Catalysed by O-acetylhomoserine (thiol)-lyase: Cabys_1061.
  O-Acetyl-L-homoserine => L-Homocysteine. O-Acetyl-L-homoserine + Thiosulfate + Thioredoxin + H+ <=> L-Homocysteine + Sulfite + Thioredoxin disulfide + Acetate (R02026). Catalysed by O-acetylhomoserine (thiol)-lyase: Cabys_1061.
  2-Oxobutanoate <=> (S)-2-Aminobutanoate. (S)-2-Aminobutanoate + 2-Oxoglutarate <=> 2-Oxobutanoate + L-Glutamate (R10991, EC 2.6.1.42). Catalysed by branched-chain amino acid aminotransferase: Cabys_656.
  3-Sulfino-L-alanine => 3-Sulfinylpyruvate. 3-Sulfino-L-alanine + 2-Oxoglutarate <=> 3-Sulfinylpyruvate + L-Glutamate (R02619, EC 2.6.1.1). Catalysed by aspartate aminotransferase: Cabys_115, Cabys_2586.
  Mercaptopyruvate => 3-Mercaptolactate. 3-Mercaptolactate + NAD+ <=> Mercaptopyruvate + NADH + H+ (R03104, EC 1.1.1.27). Catalysed by L-lactate dehydrogenase: Cabys_704.
  L-Cysteine <=> Mercaptopyruvate. L-Cysteine + 2-Oxoglutarate <=> Mercaptopyruvate + Glutamate (R00896, EC 2.6.1.1). Catalysed by aspartate aminotransferase: Cabys_115, Cabys_2586.
  L-Cysteate <=> 3-Sulfopyruvate. L-Cysteate + 2-Oxoglutarate <=> 3-Sulfopyruvate + L-Glutamate (R02433, EC 2.6.1.1). Catalysed by aspartate aminotransferase: Cabys_115, Cabys_2586.
  D-Cysteine => Pyruvate. D-Cysteine + H2O <=> Hydrogen sulfide + Ammonia + Pyruvate (R01874, EC 4.4.1.15). Catalysed by D-cysteine desulfhydrase: Cabys_1659.
  O-Phospho-L-serine <=> 3-Phosphonooxypyruvate. O-Phospho-L-serine + 2-Oxoglutarate <=> 3-Phosphonooxypyruvate + L-Glutamate (R04173, EC 2.6.1.52). Catalysed by phosphoserine aminotransferase: serC (Cabys_3267).
  3-Phosphonooxypyruvate <=> 3-Phospho-D-glycerate. 3-Phospho-D-glycerate + NAD+ <=> 3-Phosphonooxypyruvate + NADH + H+ (R01513, EC 1.1.1.95). Catalysed by D-3-phosphoglycerate dehydrogenase / 2-oxoglutarate reductase: Cabys_2919.
  O-Phospho-L-serine => L-Cysteine. O-Phospho-L-serine + Hydrogen sulfide <=> L-Cysteine + Orthophosphate (R07274, EC 2.5.1.47). Catalysed by cysteine synthase: Cabys_1359, Cabys_2122.
  L-Methionine S-oxide => L-Methionine. L-Methionine + Thioredoxin disulfide + H2O <=> L-Methionine S-oxide + Thioredoxin (R02025, EC 1.8.4.14). Catalysed by L-methionine (R)-S-oxide reductase: Cabys_2384.
  (2R)-3-Sulfolactate <=> 3-Sulfopyruvate. (2R)-3-Sulfolactate + NAD+ <=> 3-Sulfopyruvate + NADH + H+ (R07136, EC 1.1.1.37). Catalysed by malate dehydrogenase: mdh (Cabys_3850).

Name of this pathway: Cysteine and methionine metabolism - Caldithrix abyssi
KEGG pathway caby00270
Class: Metabolism > Amino acid metabolism

[Modules complete in this genome]
  Cysteine biosynthesis, serine => cysteine (M00021)
  Methionine degradation (M00035)
